Bacterial secretion system - Bdellovibrio bacteriovorus Tiberius
KEGG pathway bbat03070
Organism: Bdellovibrio bacteriovorus Tiberius (Prokaryotes > Bacteria > Bdellovibrionota > Bdellovibrio)
Genes are placed on KEGG's reference pathway by orthology. The organism may not use every step.
Class: Environmental Information Processing > Membrane transport

Gram-negative bacteria secrete a wide range of proteins whose functions include biogenesis of organelles, such as pilli and flagella, nutrient acquisition, virulence, and efflux of drugs and other toxins. Six distinct secretion systems have been shown to mediate protein export through the inner and outer membranes of Gram-negative bacteria. These pathways are highly conserved throughout the Gram-negative bacterial species. In Gram-positive bacteria, secreted proteins are commonly translocated across the single membrane by the Sec pathway or the two-arginine (Tat) pathway.

## Genes
* gspC (Bdt_1591): general secretion pathway protein C [K02452]
* gspD (Bdt_1590): general secretion pathway protein D [K02453]
* Bdt_1589: pili biogenesis protein PilB-like ATPase [K02454; EC 7.4.2.8]
* Bdt_1588: general secretion pathway protein F [K02455]
* Bdt_1584: general secretion pathway protein G [K02456]
* Bdt_1583: general secretion pathway protein H [K02457]
* Bdt_1582: general secretion pathway protein I [K02458]
* Bdt_1581: general secretion pathway protein J [K02459]
* Bdt_1580: general secretion pathway protein K [K02460]
* pilM (Bdt_1578): general secretion pathway protein L [K02461]
* secA (Bdt_0267): preprotein translocase subunit SecA [K03070; EC 7.4.2.8]
* secD (Bdt_2187): preprotein translocase subunit SecD [K03072]
* Bdt_2919: preprotein translocase SecE subunit [K03073]
* secF (Bdt_2186): preprotein translocase subunit SecF [K03074]
* secG (Bdt_0980): preprotein translocase subunit SecG [K03075]
* secY (Bdt_2891): preprotein translocase subunit SecY [K03076]
* srp54 (Bdt_2083): signal recognition particle protein [K03106; EC 3.6.5.4]
* ftsY (Bdt_1152): signal recognition particle-docking protein FtsY [K03110]
* tatE (Bdt_2152): sec-independent protein translocase protein TatA [K03116]
* tatA (Bdt_2498): sec-independent protein translocase protein TatA [K03116]
* tatB (Bdt_3732): sec-independent protein translocase protein TatB [K03117]
* tatC (Bdt_3731): sec-independent protein translocase protein TatC [K03118]
* yajC (Bdt_2188): preprotein translocase YajC subunit [K03210]
* yidC (Bdt_3778): 60 KD inner-membrane protein [K03217]
* Bdt_0674: FusA/NodT family protein [K12340]
* tolC (Bdt_0849): outer membrane export factor [K12340]
* Bdt_1775: hypothetical protein [K12340]
* has (Bdt_2181): HAS ABC exporter outer membrane component [K12340]
